Organism: Pisum sativum
Source: MapMan bin assignment (PLAZA 5.0)

Genes assigned to this bin (2):
- Psat4g043480
- Psat4g083360

MapMan bin: DNA damage response > mismatch repair (MMR) > MSH2-x mismatch repair heterodimer components > component MSH2
Identifier: 14.7.1.1
Parent bin: DNA damage response > mismatch repair (MMR) > MSH2-x mismatch repair heterodimer components
